MapMan bin: Photosynthesis > photophosphorylation > Cytb6/f to PS-I electron carriers > cytochrome hemoprotein (Cytc6a)
Species: Selaginella moellendorffii
Database: MapMan bin assignment (PLAZA 5.0)
Identifier: 1.1.3.2
Parent bin: Photosynthesis > photophosphorylation > Cytb6/f to PS-I electron carriers

Genes assigned to this bin (1):
- SMO356G0712
